Gut microbiome atlas model msp_0724: Vitamin B6 metabolism
Organism: unclassified Sutterellaceae (metagenomic species pangenome msp_0724)
6 reactions.
The model file names no subsystems; reactions are grouped by the subsystem or pathway that their identifiers have in BiGG, VMH, KEGG or MetaCyc, so a group may be only a fragment of its pathway.

- ATP + Pyridoxal → ADP + Pyridoxal phosphate in the cytosol. ATP:pyridoxal 5'-phosphotransferase (EC 2.7.1.35), no gene assigned.
- NADPH + H+ + Pyridoxal → NADP + Pyridoxol in the cytosol. Pyridoxine:NADP+ 4-oxidoreductase (EC 1.1.1.65), no gene assigned.
- ATP + Pyridoxol → ADP + Pyridoxine phosphate in the cytosol. ATP:pyridoxal 5'-phosphotransferase (EC 2.7.1.35), no gene assigned.
- ATP + PM → ADP + Pyridoxamine phosphate in the cytosol. ATP:pyridoxal 5'-phosphotransferase (EC 2.7.1.35), no gene assigned.
- 2-Oxoglutarate + 4-(Phosphonooxy)-threonine ⇌ L-Glutamate + 2-Oxo-3-hydroxy-4-phosphobutanoate in the cytosol. O-Phospho-4-hydroxy-L-threonine:2-oxoglutarate aminotransferase (EC 2.6.1.52), no gene assigned.
- H2O + 4-(Phosphonooxy)-threonine → Phosphate + H+ + 4-Hydroxy-L-threonine in the cytosol. O-Phospho-4-hydroxy-L-threonine phospho-lyase (adding water) (EC 4.2.3.1), no gene assigned.